TCA cycle II (plants and fungi)

Organism: Anacardium occidentale
Source: CashewCyc enzyme list, placed on PMN pathways by enzyme name (computationally predicted pathway/genome database)

Identifier: PWY-5690
Synonyms: TCA cycle -- aerobic respiration; tricarboxylic acid cycle; citric acid cycle; Szent-Gyorgyi-Krebs cycle; Krebs cycle
Pathway class: TCA cycle
Part of: superpathway of cytosolic glycolysis (plants), pyruvate dehydrogenase and TCA cycle
Evidence in the reference record: computational

Summary (from the reference record of this pathway):
One of the main differences between the eukaryotic TCA cycle (described in this pathway) and the prokaryotic TCA cycle I (prokaryotic) is that the later contains an alternative route between (S)-malate and oxaloacetate, catalyzed by the enzyme malate:quinone oxidoreductase (EC 1.1.99.16). That enzyme is found in some bacteria, but is absence from most eukaryotes, in which the reaction is catalyzed only by the mitochondrial malate dehydrogenase (EC 1.1.1.37). Another difference concerns the enzyme isocitrate dehydrogenase. Prokaryotes possess only an isocitrate dehydrogenase (NADP-dependent) form, which supports both respiration via the TCA cycle and glutamate biosynthesis for anabolic reactions. Eukaryotes, on the other hand, have two types of the enzyme - NADP-dependent forms (EC 1.1.1.42) and NAD-dependent forms (EC 1.1.1.41). It has been shown that the NADP-dependent enzymes are involved primarily in glutamate biosynthesis, while the NAD-dependent enzymes are involved in respiration [PMID 2198251].

Steps:
1. fumarate + H2O <=> (S)-malate (EC 4.2.1.2; FUMHYDR-RXN)
   enzyme: fumarase C, encoded by Anaoc.0002s1633, Anaoc.0006s1490, Anaoc.0006s1489
   follows step 9
2. (S)-malate + NAD+ <=> oxaloacetate + NADH + H+ (EC 1.1.1.37; MALATE-DEH-RXN)
   enzyme: malate dehydrogenase, encoded by Anaoc.0020s0522, Anaoc.0007s0638, Anaoc.0007s1285, Anaoc.0017s0553, Anaoc.0591s0021, Anaoc.0008s0615, Anaoc.0003s1049, Anaoc.0755s0001, Anaoc.0002s2298, Anaoc.0004s1134, Anaoc.0603s0006, Anaoc.0011s0593, Anaoc.0002s2214, Anaoc.0019s0501, Anaoc.0004s0627, Anaoc.0004s0039, Anaoc.0001s1482, Anaoc.0013s0658, Anaoc.0013s0394, Anaoc.0015s0549
3. acetyl-CoA + H2O + oxaloacetate => citrate + coenzyme A + H+ (EC 2.3.3.3, 2.3.3.16, 2.3.3.1; CITSYN-RXN)
   enzyme: citrate synthase, encoded by Anaoc.0014s0300, Anaoc.0014s0184, Anaoc.1341s0005
4. citrate <=> cis-aconitate + H2O (EC 4.2.1.3; ACONITATEDEHYDR-RXN)
   enzyme: aconitase, encoded by Anaoc.0014s0404, Anaoc.0017s0140, Anaoc.0001s1049, Anaoc.0006s0813, Anaoc.0001s2493, Anaoc.0001s2492, Anaoc.0234s0002
5. cis-aconitate + H2O <=> D-threo-isocitrate (EC 4.2.1.3; ACONITATEHYDR-RXN)
   enzyme: aconitase, encoded by Anaoc.0014s0404, Anaoc.0017s0140, Anaoc.0001s1049, Anaoc.0006s0813, Anaoc.0001s2493, Anaoc.0001s2492, Anaoc.0234s0002
6. NAD+ + D-threo-isocitrate => 2-oxoglutarate + NADH + CO2 (EC 1.1.1.286, 1.1.1.41; ISOCITRATE-DEHYDROGENASE-NAD+-RXN)
   enzyme: isocitrate dehydrogenase, encoded by Anaoc.0014s0951, Anaoc.0020s0290, Anaoc.0017s0179, Anaoc.0006s0352, Anaoc.0018s0036, Anaoc.0018s0582, Anaoc.0001s0556, Anaoc.0089s0001
7. 2-oxoglutarate + coenzyme A + NAD+ => succinyl-CoA + CO2 + NADH (EC 1.2.1.105; 2OXOGLUTARATEDEH-RXN)
   no enzyme is linked to this step in the database
8. succinyl-CoA + ADP + phosphate <=> succinate + coenzyme A + ATP (EC 6.2.1.5; SUCCCOASYN-RXN)
   enzyme: succinyl-CoA synthetase, encoded by Anaoc.1404s0001, Anaoc.0002s1091, Anaoc.0006s1009, Anaoc.0036s0034, Anaoc.0015s0812
9. an electron-transfer quinone + succinate [in] <=> an electron-transfer quinol + fumarate [in] (EC 1.3.5.1; RXN-14971; location: inner membrane (sensu Gram-negative Bacteria))
   enzyme: succinate dehydrogenase, encoded by Anaoc.0014s0875, Anaoc.1116s0002, Anaoc.0009s0479, Anaoc.0017s0257, Anaoc.0216s0006, Anaoc.0739s0004, Anaoc.0012s0748, Anaoc.0006s1742, Anaoc.0006s0429, Anaoc.0001s0949, Anaoc.0004s1892, Anaoc.0863s0001, Anaoc.0010s1180

Genes (59): Anaoc.0002s1633, Anaoc.0006s1490, Anaoc.0006s1489, Anaoc.0020s0522, Anaoc.0007s0638, Anaoc.0007s1285, Anaoc.0017s0553, Anaoc.0591s0021, Anaoc.0008s0615, Anaoc.0003s1049, Anaoc.0755s0001, Anaoc.0002s2298, Anaoc.0004s1134, Anaoc.0603s0006, Anaoc.0011s0593, Anaoc.0002s2214, Anaoc.0019s0501, Anaoc.0004s0627, Anaoc.0004s0039, Anaoc.0001s1482, Anaoc.0013s0658, Anaoc.0013s0394, Anaoc.0015s0549, Anaoc.0014s0300, Anaoc.0014s0184, Anaoc.1341s0005, Anaoc.0014s0404, Anaoc.0017s0140, Anaoc.0001s1049, Anaoc.0006s0813, Anaoc.0001s2493, Anaoc.0001s2492, Anaoc.0234s0002, Anaoc.0014s0951, Anaoc.0020s0290, Anaoc.0017s0179, Anaoc.0006s0352, Anaoc.0018s0036, Anaoc.0018s0582, Anaoc.0001s0556, Anaoc.0089s0001, Anaoc.1404s0001, Anaoc.0002s1091, Anaoc.0006s1009, Anaoc.0036s0034, Anaoc.0015s0812, Anaoc.0014s0875, Anaoc.1116s0002, Anaoc.0009s0479, Anaoc.0017s0257, Anaoc.0216s0006, Anaoc.0739s0004, Anaoc.0012s0748, Anaoc.0006s1742, Anaoc.0006s0429, Anaoc.0001s0949, Anaoc.0004s1892, Anaoc.0863s0001, Anaoc.0010s1180
